Glycerol degradation via glycerol kinase pathway in Kribbella antiqua

Class: Polyol metabolism. Proteins placed by automatic annotation (unreviewed entries).

Sub-pathway: sn-glycerol 3-phosphate from glycerol
Step 1 of 1: glycerol kinase (EC 2.7.1.30). Genes: glpK (EV646_102174, A0A4R2IWC8), glpK (EV646_102184, A0A4R2IWD8)
  glycerol + ATP = sn-glycerol 3-phosphate + ADP + H(+) [RHEA:21644]
